MapMan bin: Cell cycle organisation > mitosis and meiosis > meiotic recombination > meiotic initiation
Species: Trifolium pratense
Database: MapMan bin assignment (PLAZA 5.0)
Identifier: 13.3.5.1
Parent bin: Cell cycle organisation > mitosis and meiosis > meiotic recombination
Child terms with annotated genes: Cell cycle organisation > mitosis and meiosis > meiotic recombination > meiotic initiation > regulatory protein (DYAD/SWI1) (5); Cell cycle organisation > mitosis and meiosis > meiotic recombination > meiotic initiation > transcription factor (MMD1/DUET) (1); Cell cycle organisation > mitosis and meiosis > meiotic recombination > meiotic initiation > homolog pairing factor (ASY1) (2); Cell cycle organisation > mitosis and meiosis > meiotic recombination > meiotic initiation > chromosome axis protein (ASY3) (1); Cell cycle organisation > mitosis and meiosis > meiotic recombination > meiotic initiation > chromosome axis protein (ASY4) (1)

Cell cycle organisation > mitosis and meiosis > meiotic recombination > meiotic initiation > regulatory protein (DYAD/SWI1) (5):
TPR.G12244, TPR.G8035, TPR.G9425, TPR.G7790, TPR.G19287

Cell cycle organisation > mitosis and meiosis > meiotic recombination > meiotic initiation > transcription factor (MMD1/DUET) (1):
TPR.G11027

Cell cycle organisation > mitosis and meiosis > meiotic recombination > meiotic initiation > homolog pairing factor (ASY1) (2):
TPR.G40282, TPR.G28283

Cell cycle organisation > mitosis and meiosis > meiotic recombination > meiotic initiation > chromosome axis protein (ASY3) (1):
- TPR.G3083

Cell cycle organisation > mitosis and meiosis > meiotic recombination > meiotic initiation > chromosome axis protein (ASY4) (1):
TPR.G12027
